Organism: Cyanidioschyzon merolae
Source: MapMan bin assignment (Mercator4 X4, Ensembl Plants 39)

Genes assigned to this bin (3):
- CYME_CML315C (similar to transcription factor DP-1)
- CYME_CML181C (hypothetical protein)
- CYME_CMT601C (similar to transcription factor DP-1)

MapMan bin: Cell cycle > interphase > G1 phase > DP transcription factor
Identifier: 13.2.1.3
Parent bin: Cell cycle > interphase > G1 phase
